Organism: Kibdelosporangium phytohabitans. Proteins placed by automatic annotation (unreviewed entries).

Sub-pathway: L-ectoine from L-aspartate 4-semialdehyde
Step 1 of 3: diaminobutyrate--2-oxoglutarate transaminase (EC 2.6.1.76). Genes: AOZ06_02515 (A0A0N9HUX5)
  L-2,4-diaminobutanoate + 2-oxoglutarate = L-aspartate 4-semialdehyde + L-glutamate [RHEA:11160]
Step 2 of 3: diaminobutyrate acetyltransferase (EC 2.3.1.178). Genes: ectA (AOZ06_02510, A0A0N9HV56)
  L-2,4-diaminobutanoate + acetyl-CoA = (2S)-4-acetamido-2-aminobutanoate + CoA + H(+) [RHEA:16901]
Step 3 of 3: ectoine synthase (EC 4.2.1.108). Genes: ectC (AOZ06_02520, A0A0N9HNP1), AOZ06_22110 (A0A0N9I0Q5), AOZ06_42065 (A0A0N9ID52), AOZ06_21730 (A0A0N9IIY7)
  (2S)-4-acetamido-2-aminobutanoate = L-ectoine + H2O [RHEA:17281]

Pathway: ectoine biosynthesis (amine and polyamine biosynthesis) in Kibdelosporangium phytohabitans.
